Organism: Origma solitaria. Proteins placed by automatic annotation (unreviewed entries).

Sub-pathway: myo-inositol from D-glucose 6-phosphate
Step 1 of 2: inositol-3-phosphate synthase (EC 5.5.1.4). Genes: Isyna1a (ORISOL_R15221, A0A7K6DLU4)
  D-glucose 6-phosphate = 1D-myo-inositol 3-phosphate [RHEA:10716]
Step 2 of 2: inositol-phosphate phosphatase (EC 3.1.3.25). Genes: Impa2 (ORISOL_R09584, A0A7K6DNW0)
  a myo-inositol phosphate + H2O = myo-inositol + phosphate [RHEA:24056]

Not placed at a step:
Other members. Genes: Impa1 (ORISOL_R08328, A0A7K6DC11)

Pathway: myo-inositol biosynthesis (polyol metabolism) in Origma solitaria.
